Response to Drought

Organism: Vicia faba var. faba
Source: Plant Reactome R-VFA-9623744

Inferred computationally, by protein orthology, from the curated rice pathway; names of forms and residue numbers follow that pathway's proteins.

Parent pathway: Responses to stimuli: abiotic stimuli and stresses
Child pathways:
- HSFA7/ HSFA6B-regulatory network-induced by drought and ABA.
- Abscisic acid (ABA) mediated signaling

Members (sub-pathways included) (15): Vfaba.Hedin2.R1.1g242440, Vfaba.Hedin2.R1.1g288200, Vfaba.Hedin2.R1.1g365600, Vfaba.Hedin2.R1.1g410440, Vfaba.Hedin2.R1.1g460160, Vfaba.Hedin2.R1.2g073840, Vfaba.Hedin2.R1.2g174360, Vfaba.Hedin2.R1.3g180400, Vfaba.Hedin2.R1.3g210320, Vfaba.Hedin2.R1.3g212480, Vfaba.Hedin2.R1.4g019440, Vfaba.Hedin2.R1.4g122720, Vfaba.Hedin2.R1.4g143800, Vfaba.Hedin2.R1.4g209520, Vfaba.Hedin2.R1.6g120040